MapMan bin: Lipid metabolism > fatty acid biosynthesis > plastidial fatty acid synthase (ptFAS) system > ketoacyl-ACP synthase (ptKAS) activities > ketoacyl-ACP synthase I
Species: Pisum sativum
Database: MapMan bin assignment (PLAZA 5.0)
Identifier: 5.1.4.2.1
Parent bin: Lipid metabolism > fatty acid biosynthesis > plastidial fatty acid synthase (ptFAS) system > ketoacyl-ACP synthase (ptKAS) activities

Genes assigned to this bin (2):
- Psat7g023920
- Psat7g090680
